Organism: Coffea canephora
Source: MapMan bin assignment (PLAZA 5.0)

ATG9-2-18 complex (9):
Cc02_g18700, Cc06_g14300, Cc02_g05060, Cc02_g32430, Cc11_g02590, Cc00_g23640, Cc01_g20570, Cc05_g13210, Cc00_g10480

ATG9-transport factor (1):
Cc02_g06010

MapMan bin: Protein homeostasis > autophagy > phagophore expansion > membrane shuttling
Identifier: 19.3.3.5
Parent bin: Protein homeostasis > autophagy > phagophore expansion
Child terms with annotated genes: Protein homeostasis > autophagy > phagophore expansion > membrane shuttling > ATG9-2-18 membrane-recruiting complex (9); Protein homeostasis > autophagy > phagophore expansion > membrane shuttling > ATG9-transport factor (ATG27) (1)
